A KEGG organism pathway
Organism: Equus asinus (ass) (Eukaryotes > Animals > Mammals > Perissodactyla)
The steps and any description are KEGG's general ones. This genome's genes are matched to them by orthology.

## Reaction sequence 1
Step 1: Tetrahydrofolate <=> 5,10-Methylenetetrahydrofolate. 5,10-Methylenetetrahydrofolate + Glycine + H2O <=> Tetrahydrofolate + L-Serine (R00945, EC 2.1.2.1). Catalysed by glycine hydroxymethyltransferase: SHMT2 (106832993), SHMT1 (106837925).
Step 2: 5,10-Methylenetetrahydrofolate <=> 5,10-Methenyltetrahydrofolate. 5,10-Methylenetetrahydrofolate + NADP+ <=> 5,10-Methenyltetrahydrofolate + NADPH (R01220, EC 1.5.1.5). Catalysed by methylenetetrahydrofolate dehydrogenase (NADP+) / methenyltetrahydrofolate cyclohydrolase / formyltetrahydrofolate synthetase: MTHFD1 (106840123). Alternatively: 5,10-Methylenetetrahydrofolate + NAD+ <=> 5,10-Methenyltetrahydrofolate + NADH (R01218, EC 1.5.1.15). Catalysed by methylenetetrahydrofolate dehydrogenase(NAD+) / 5,10-methenyltetrahydrofolate cyclohydrolase: MTHFD2 (106823850), MTHFD2L (106846392).
Step 3: 5,10-Methenyltetrahydrofolate <=> 10-Formyltetrahydrofolate. 5,10-Methenyltetrahydrofolate + H2O <=> 10-Formyltetrahydrofolate + H+ (R01655, EC 3.5.4.9). Catalysed by methylenetetrahydrofolate dehydrogenase (NADP+) / methenyltetrahydrofolate cyclohydrolase / formyltetrahydrofolate synthetase: MTHFD1; methylenetetrahydrofolate dehydrogenase(NAD+) / 5,10-methenyltetrahydrofolate cyclohydrolase: MTHFD2, MTHFD2L.
Step 4: 10-Formyltetrahydrofolate <=> Tetrahydrofolate. Tetrahydrofolate + Formate + ATP <=> ADP + Orthophosphate + 10-Formyltetrahydrofolate (R00943, EC 6.3.4.3). Catalysed by methylenetetrahydrofolate dehydrogenase (NADP+) / methenyltetrahydrofolate cyclohydrolase / formyltetrahydrofolate synthetase: MTHFD1; monofunctional C1-tetrahydrofolate synthase, mitochondrial: MTHFD1L (106837310).

## Reaction sequence 2
Step 1: L-Methionine => S-Adenosyl-L-methionine. Orthophosphate + Diphosphate + S-Adenosyl-L-methionine <=> ATP + L-Methionine + H2O (R00177, EC 2.5.1.6). Catalysed by S-adenosylmethionine synthetase: MAT2B (106832162), MAT2A (106838602), MAT1A (106840356).
Step 2: S-Adenosyl-L-methionine => S-Adenosyl-L-homocysteine. S-Adenosyl-L-methionine + DNA cytosine <=> S-Adenosyl-L-homocysteine + 5-Methylcytosine in DNA (R04858, EC 2.1.1.37). Catalysed by DNA (cytosine-5)-methyltransferase 1: DNMT1 (106841523); DNA (cytosine-5)-methyltransferase 3: DNMT3A (106841074).
Step 3: S-Adenosyl-L-homocysteine => L-Homocysteine. S-Adenosyl-L-homocysteine + H2O <=> Adenosine + L-Homocysteine (R00192, EC 3.13.2.1). Catalysed by adenosylhomocysteinase: 106824939, 106824940, AHCYL1 (106827388), AHCYL2 (106839540).
Step 4: L-Serine + L-Homocysteine => L-Cystathionine. L-Serine + L-Homocysteine <=> L-Cystathionine + H2O (R01290, EC 4.2.1.22). Catalysed by cystathionine beta-synthase: LOC106829916 (106829916), LOC106829923 (106829923).

## Reaction sequence 3
Step 1: Choline => Betaine aldehyde. Choline + Acceptor <=> Betaine aldehyde + Reduced acceptor (R01025, EC 1.1.99.1). Catalysed by choline dehydrogenase: CHDH (106822064).
Step 2: Betaine aldehyde => Betaine. Betaine aldehyde + NAD+ + H2O <=> Betaine + NADH + 2 H+ (R02565, EC 1.2.1.8). Catalysed by aldehyde dehydrogenase family 7 member A1: ALDH7A1 (106842819). Alternatively: Betaine aldehyde + NADP+ + H2O <=> Betaine + NADPH + 2 H+ (R02566, EC 1.2.1.8). Catalysed by aldehyde dehydrogenase family 7 member A1: ALDH7A1.

## Reaction sequence 4
Step 1: Betaine => N,N-Dimethylglycine. Betaine + L-Homocysteine <=> N,N-Dimethylglycine + L-Methionine (R02821, EC 2.1.1.5). Catalysed by betaine-homocysteine S-methyltransferase: BHMT (106841179).
Step 2: N,N-Dimethylglycine => Sarcosine. N,N-Dimethylglycine + Tetrahydrofolate + Electron-transferring flavoprotein <=> Sarcosine + 5,10-Methylenetetrahydrofolate + Reduced electron-transferring flavoprotein (R01565, EC 1.5.8.4). Catalysed by dimethylglycine dehydrogenase: DMGDH (106841177).
Step 3: Sarcosine => Glycine. Sarcosine + Tetrahydrofolate + Electron-transferring flavoprotein <=> Glycine + 5,10-Methylenetetrahydrofolate + Reduced electron-transferring flavoprotein (R00611, EC 1.5.8.3). Catalysed by sarcosine dehydrogenase: SARDH (106845348).

## Further reactions
- L-Cystathionine => L-Cysteine. L-Cystathionine + H2O <=> L-Cysteine + Ammonia + 2-Oxobutanoate (R01001, EC 4.4.1.1). Catalysed by cystathionine gamma-lyase: CTH (106847815).
- 5-Methyltetrahydrofolate <=> Tetrahydrofolate. 5-Methyltetrahydrofolate + L-Homocysteine <=> Tetrahydrofolate + L-Methionine (R00946, EC 2.1.1.13). Catalysed by 5-methyltetrahydrofolate--homocysteine methyltransferase: MTR (106834688).
- Tetrahydrofolate <=> 5,10-Methylenetetrahydrofolate. [Protein]-S8-aminomethyldihydrolipoyllysine + Tetrahydrofolate <=> Dihydrolipoylprotein + 5,10-Methylenetetrahydrofolate + Ammonia (R04125, EC 2.1.2.10). Catalysed by glycine cleavage system T protein (aminomethyltransferase): AMT (106830686).
- 5,10-Methylenetetrahydrofolate => 5-Methyltetrahydrofolate. 5-Methyltetrahydrofolate + NADP+ <=> 5,10-Methylenetetrahydrofolate + NADPH + H+ (R01224, EC 1.5.1.53). Catalysed by methylenetetrahydrofolate reductase (NADPH): MTHFR (106836668).
- 5,10-Methylenetetrahydrofolate <=> Dihydrofolate. dUMP + 5,10-Methylenetetrahydrofolate <=> Dihydrofolate + dTMP (R02101, EC 2.1.1.45). Catalysed by thymidylate synthase: TYMS (106845111).
- Dihydrofolate <=> Tetrahydrofolate. Tetrahydrofolate + NAD+ <=> Dihydrofolate + NADH + H+ (R00936, EC 1.5.1.3). Catalysed by dihydrofolate reductase: DHFR (106841189).
- Dihydrofolate <=> Tetrahydrofolate. Tetrahydrofolate + NADP+ <=> Dihydrofolate + NADPH + H+ (R00939, EC 1.5.1.3). Catalysed by dihydrofolate reductase: DHFR.
- 5,10-Methenyltetrahydrofolate => Folinic acid. Folinic acid <=> 5,10-Methenyltetrahydrofolate + H2O (R02300, EC 2.1.2.10). Catalysed by glycine cleavage system T protein (aminomethyltransferase): AMT.
- Folinic acid => 5,10-Methenyltetrahydrofolate. ATP + Folinic acid + H+ <=> ADP + Orthophosphate + 5,10-Methenyltetrahydrofolate (R02301, EC 6.3.3.2). Catalysed by 5-formyltetrahydrofolate cyclo-ligase: MTHFS (106838347).
- 5,10-Methenyltetrahydrofolate <=> 5-Formiminotetrahydrofolate. 5-Formiminotetrahydrofolate + H+ <=> 5,10-Methenyltetrahydrofolate + Ammonia (R02302, EC 4.3.1.4). Catalysed by glutamate formiminotransferase / formiminotetrahydrofolate cyclodeaminase: FTCD (106842985).
- 5-Formiminotetrahydrofolate <=> Tetrahydrofolate. 5-Formiminotetrahydrofolate + L-Glutamate <=> Tetrahydrofolate + N-Formimino-L-glutamate (R02287, EC 2.1.2.5). Catalysed by glutamate formiminotransferase / formiminotetrahydrofolate cyclodeaminase: FTCD.
- 5,10-Methenyltetrahydrofolate => Tetrahydrofolate. 5'-Phosphoribosylglycinamide + 5,10-Methenyltetrahydrofolate + H2O <=> 5'-Phosphoribosyl-N-formylglycinamide + Tetrahydrofolate (R04326, EC 2.1.2.2). Catalysed by phosphoribosylamine--glycine ligase / phosphoribosylglycinamide formyltransferase / phosphoribosylformylglycinamidine cyclo-ligase: GART (106832833).
- Folinic acid => Tetrahydrofolate. Folinic acid + L-Glutamate <=> Tetrahydrofolate + N-Formyl-L-glutamate (R03189, EC 2.1.2.5). Catalysed by glutamate formiminotransferase / formiminotetrahydrofolate cyclodeaminase: FTCD.
- 10-Formyltetrahydrofolate => Tetrahydrofolate. 10-Formyltetrahydrofolate + NADP+ + H2O <=> Tetrahydrofolate + CO2 + NADPH + H+ (R00941, EC 1.5.1.6). Catalysed by formyltetrahydrofolate dehydrogenase: ALDH1L1 (106834458), ALDH1L2 (106846797).
- 10-Formyltetrahydrofolate <=> Tetrahydrofolate. 10-Formyltetrahydrofolate + 5'-Phosphoribosylglycinamide <=> Tetrahydrofolate + 5'-Phosphoribosyl-N-formylglycinamide (R04325, EC 2.1.2.2). Catalysed by phosphoribosylamine--glycine ligase / phosphoribosylglycinamide formyltransferase / phosphoribosylformylglycinamidine cyclo-ligase: GART.
- 10-Formyltetrahydrofolate <=> Tetrahydrofolate. 10-Formyltetrahydrofolate + 1-(5'-Phosphoribosyl)-5-amino-4-imidazolecarboxamide <=> Tetrahydrofolate + 1-(5'-Phosphoribosyl)-5-formamido-4-imidazolecarboxamide (R04560, EC 2.1.2.3). Catalysed by phosphoribosylaminoimidazolecarboxamide formyltransferase / IMP cyclohydrolase: ATIC (106832706).
- Glycine + S-Adenosyl-L-methionine => Sarcosine + S-Adenosyl-L-homocysteine. S-Adenosyl-L-methionine + Glycine <=> S-Adenosyl-L-homocysteine + Sarcosine (R00367, EC 2.1.1.20). Catalysed by glycine N-methyltransferase: GNMT (106828715).
- L-Homocysteine => L-Methionine. S-Methyl-L-methionine + L-Homocysteine <=> 2 L-Methionine (R11063, EC 2.1.1.10). Catalysed by homocysteine S-methyltransferase: BHMT2 (106841178).
- Folate => Tetrahydrofolate. Tetrahydrofolate + 2 NAD+ <=> Folate + 2 NADH + 2 H+ (R00937, EC 1.5.1.3). Catalysed by dihydrofolate reductase: DHFR.
- Folate => Tetrahydrofolate. Tetrahydrofolate + 2 NADP+ <=> Folate + 2 NADPH + 2 H+ (R00940, EC 1.5.1.3). Catalysed by dihydrofolate reductase: DHFR.
- Folate <=> Dihydrofolate. Dihydrofolate + NAD+ <=> Folate + NADH + H+ (R02235, EC 1.5.1.3). Catalysed by dihydrofolate reductase: DHFR.
- Folate <=> Dihydrofolate. Dihydrofolate + NADP+ <=> Folate + NADPH + H+ (R02236, EC 1.5.1.3). Catalysed by dihydrofolate reductase: DHFR.

## Other genes on the map
- GLDC (106837524): glycine dehydrogenase (decarboxylating), mitochondrial [K00281; EC 1.4.4.2]
- DLD (106825194): dihydrolipoyl dehydrogenase, mitochondrial [K00382; EC 1.8.1.4]
- GCSH (106828595): LOW QUALITY PROTEIN: glycine cleavage system H protein, mitochondrial [K02437]

This pathway is One carbon pool by folate - Equus asinus (ass).
KEGG pathway eai00670
Class: Metabolism > Metabolism of cofactors and vitamins

## Modules complete in this genome
- Methionine degradation (M00035)
- C1-unit interconversion, eukaryotes (M00141)
- Cysteine biosynthesis, homocysteine + serine => cysteine (M00338)
- Betaine biosynthesis, choline => betaine (M00555)
- Glycine cleavage system (M00621)
- Betaine metabolism, animals, betaine => glycine (M00974)
